Coenzyme metabolism > prenylquinone biosynthesis > plastoquinone biosynthesis > homogentisate solanesyltransferase (HST)
Elaeis guineensis, MapMan bin assignment (PLAZA 5.0)

Identifier: 7.8.4.1
Parent bin: Coenzyme metabolism > prenylquinone biosynthesis > plastoquinone biosynthesis

Genes assigned to this bin (1):
- p5.00_sc00136_p0055
